Gluconeogenesis in Gluconacetobacter tumulisoli

Class: Carbohydrate biosynthesis. Proteins placed by automatic annotation (unreviewed entries).

Member: triose-phosphate isomerase (EC 5.3.1.1). Genes: HLH28_16685 (A0A7W4KA66), tpiA (HLH28_08875, A0A7W4PL15)
  D-glyceraldehyde 3-phosphate = dihydroxyacetone phosphate [RHEA:18585]
Member: phosphoenolpyruvate carboxykinase (ATP) (EC 4.1.1.49). Genes: pckA (HLH28_07975, A0A7W4PKL6)
  oxaloacetate + ATP = phosphoenolpyruvate + ADP + CO2 [RHEA:18617]
